Organism: Candidatus Ornithobacterium hominis. Proteins placed by automatic annotation (unreviewed entries).

Sub-pathway: glycine from L-serine
Step 1 of 1: glycine hydroxymethyltransferase (EC 2.1.2.1). Genes: glyA2 (SAMEA104719789_01037, A0A383TZ33)
  (6R)-5,10-methylene-5,6,7,8-tetrahydrofolate + glycine + H2O = (6S)-5,6,7,8-tetrahydrofolate + L-serine [RHEA:15481]

Pathway: glycine biosynthesis (amino-acid biosynthesis) in Candidatus Ornithobacterium hominis.
